Organism: Limnospira maxima CS-328. Proteins placed by automatic annotation (unreviewed entries).

Member: molybdopterin molybdotransferase (EC 2.10.1.1). Genes: AmaxDRAFT_4518 (B5W6W9)
  adenylyl-molybdopterin + molybdate = Mo-molybdopterin + AMP + H(+) [RHEA:35047]
Member: cyclic pyranopterin monophosphate synthase (EC 4.6.1.17). Genes: moaC (AmaxDRAFT_5314, B5W964)
  (8S)-3',8-cyclo-7,8-dihydroguanosine 5'-triphosphate = cyclic pyranopterin phosphate + diphosphate [RHEA:49580]
Other members. Genes: AmaxDRAFT_0744 (B5VW54), AmaxDRAFT_4211 (B5W612)

Pathway: molybdopterin biosynthesis (cofactor biosynthesis) in Limnospira maxima CS-328.
